A KEGG organism pathway
Organism: Spiroplasma clarkii (Prokaryotes > Bacteria > Mycoplasmatota > Spiroplasma)
Derived from the reference map by orthology, which does not show that the pathway is active here.

[Reactions]
  Enzyme N6-(dihydrolipoyl)lysine => Enzyme N6-(lipoyl)lysine. Enzyme N6-(dihydrolipoyl)lysine + NAD+ <=> Enzyme N6-(lipoyl)lysine + NADH + H+ (R07618, EC 1.8.1.4). Catalysed by dihydrolipoyl dehydrogenase: pdhD (SCLARK_00330).

Name of this pathway: Valine, leucine and isoleucine degradation - Spiroplasma clarkii
KEGG pathway scla00280
Class: Metabolism > Amino acid metabolism
